One subsystem of EMBL GEMs Ottowia thiooxydans DSM 14619, a genome-scale metabolic model of Ottowia thiooxydans DSM 14619: 13 reactions and 22 genes.
The model file names no subsystems; reactions are grouped by the subsystem or pathway that their identifiers have in BiGG, VMH, KEGG or MetaCyc, so a group may be only a fragment of its pathway.

reaction | equation | compartment | EC | gene rule | PMID
Aspartate-semialdehyde dehydrogenase | L-Aspartate 4-semialdehyde + NADP+ + Phosphate <-> 4-Phospho-L-aspartate + H+ + NADPH | cytosol | 1.2.1.11 | WP_036594654.1 | -
Aspartate kinase | L-Aspartate + ATP <-> 4-Phospho-L-aspartate + ADP | cytosol | 2.7.2.4 | WP_028605770.1 | -
L-allo-threonine dehydrogenase | L-Allo-threonine + NADP+ <-> L-2-Amino-3-oxobutanoate + H+ + NADPH | cytosol | 1.1.1.381 | WP_028603634.1 | -
Dihydrodipicolinate synthase | L-Aspartate 4-semialdehyde + Pyruvate -> 2,3-Dihydrodipicolinate + H+ + 2 H2O | cytosol | - | WP_028601247.1 or WP_028602197.1 or WP_028603209.1 or WP_028605096.1 or WP_028605125.1 or WP_051236231.1 | -
Dihydrodipicolinate reductase (NADPH) | 2,3-Dihydrodipicolinate + H+ + NADPH -> NADP+ + 2,3,4,5-Tetrahydrodipicolinate | cytosol | 1.3.1.26 | WP_051237662.1 | -
Tetrahydrodipicolinate succinylase | H2O + Succinyl-CoA + 2,3,4,5-Tetrahydrodipicolinate -> CoA + N-Succinyl-2-L-amino-6-oxoheptanedioate | cytosol | 2.3.1.117 | WP_028602244.1 or WP_028603853.1 | -
Succinyldiaminopimelate transaminase | 2-Oxoglutarate + N-Succinyl-LL-2,6-diaminoheptanedioate <-> L-Glutamate + N-Succinyl-2-L-amino-6-oxoheptanedioate | cytosol | 2.6.1.17 | WP_028602243.1 | -
Homoserine kinase | ATP + L-Homoserine -> ADP + H+ + O-Phospho-L-homoserine | cytosol | 2.7.1.39 | WP_028601110.1 | -
Threonine synthase | H2O + O-Phospho-L-homoserine -> Phosphate + L-Threonine | cytosol | 4.2.3.1 | WP_028601285.1 | -
Succinyl-diaminopimelate desuccinylase | H2O + N-Succinyl-LL-2,6-diaminoheptanedioate -> LL-2,6-Diaminoheptanedioate + Succinate | cytosol | 3.5.1.18 | WP_028602245.1 or WP_028602306.1 or WP_028603124.1 or WP_051236040.1 | -
Diaminopimelate epimerase | LL-2,6-Diaminoheptanedioate <-> Meso-2,6-Diaminoheptanedioate | cytosol | 5.1.1.7 | WP_028601502.1 | -
Diaminopimelate decarboxylase | Meso-2,6-Diaminoheptanedioate + H+ -> CO2 + L-Lysine | cytosol | 4.1.1.20 | WP_028604525.1 | -
Lysine decarboxylase | H+ + L-Lysine -> 1,5-Diaminopentane + CO2 | cytosol | 4.1.1.18 | WP_051236754.1 | -

Subsystem: Threonine and Lysine Metabolism